EMBL GEMs Ferrimonas futtsuensis DSM 18154: NAD Metabolism
Organism: Ferrimonas futtsuensis DSM 18154
3 reactions and 1 gene.
The model file names no subsystems; reactions are grouped by the subsystem or pathway that their identifiers have in BiGG, VMH, KEGG or MetaCyc, so a group may be only a fragment of its pathway.

1. Nicotinamide ribonucleotide phosphohydrolase, EC 3.1.3.5
   H2O + NMN → Phosphate + N Ribosylnicotinamide C11H15N2O5  (cytosol)
   Genes: WP_028108846.1

2. Nucleotide phosphatase, EC 2.4.2.1
   H+ + Nicotinate + Alpha-D-Ribose 1-phosphate → Phosphate + Nicotinate D-ribonucleoside  (cytosol)

3. Nicotinate D-ribonucleotide synthase (ATP), EC 2.7.1.173
   ATP + Nicotinate D-ribonucleoside → ADP + H+ + Nicotinate D-ribonucleotide  (cytosol)
   Genes: WP_028108846.1